A KEGG organism pathway
Organism: Brevundimonas vesicularis (Prokaryotes > Bacteria > Alphaproteobacteria > Brevundimonas)
The steps and any description are KEGG's general ones. This genome's genes are matched to them by orthology.

## Reactions
  D-Glucose 1-phosphate => dTDP-glucose. dTTP + D-Glucose 1-phosphate <=> Diphosphate + dTDP-glucose (R02328, EC 2.7.7.24). Catalysed by glucose-1-phosphate thymidylyltransferase: rfbA (CEP68_07755).
  dTDP-glucose => dTDP-4-oxo-6-deoxy-D-glucose. dTDP-glucose <=> dTDP-4-oxo-6-deoxy-D-glucose + H2O (R06513, EC 4.2.1.46). Catalysed by dTDP-glucose 4,6-dehydratase: rfbB (CEP68_07745).

Name of this pathway: Acarbose and validamycin biosynthesis - Brevundimonas vesicularis
KEGG pathway bvc00525
Class: Metabolism > Biosynthesis of other secondary metabolites
